AGORA2 Dehalobacterium formicoaceticum DMC: Alanine and aspartate metabolism
Organism: Dehalobacterium formicoaceticum DMC
6 reactions and 7 genes.

1. Alanine glyoxylate aminotransferase (irreversible) (AGTi), EC 2.6.1.44
   L-alanine + glyoxylate => Glycine + Pyruvate  (cytosol)
   Genes: CEQ75_RS02040 and unknown gene
   MetaNetX MNXR574

2. Alanine Racemase (ALAR), EC 5.1.1.1
   L-alanine <=> D-alanine  (cytosol)
   Genes: CEQ75_RS01315 or CEQ75_RS04525
   Rhea 20252; KEGG R00401; MetaNetX MNXR95693

3. D-alanine--D-alanine ligase (EC 6.3.2.4) (ALAALA)
   2 D-alanine + ATP => ADP + D-Alanyl-D-alanine + H+ + phosphate  (cytosol)
   MetaNetX MNXR614

4. Argininosuccinate Synthase (ARGSS), EC 6.3.4.5
   L-aspartate + ATP + L-citrulline => AMP + N(omega)-(L-Arginino)succinate + H+ + Diphosphate  (cytosol)
   Genes: CEQ75_RS05955
   Rhea 10935; KEGG R01954; MetaNetX MNXR95949

5. Argininosuccinate Lyase (ARGSL), EC 4.3.2.1
   N(omega)-(L-Arginino)succinate <=> L-arginine + Fumarate  (cytosol)
   Genes: CEQ75_RS06090
   Rhea 24023; KEGG R01086; MetaNetX MNXR95948

6. Aspartate Transaminase (ASPTA), EC 2.6.1.1
   2-Oxoglutarate + L-aspartate <=> L-glutamate + Oxaloacetate  (cytosol)
   Genes: CEQ75_RS01970 or CEQ75_RS14655
   Rhea 21827; KEGG R00355; MetaNetX MNXR96079